Threonine biosynthesis in Candidatus Desulforudis audaxviator MP104C

Genome GCF_000018425.1 (Clostridia); 2 of 3 orthologous groups present.

- ThrB, Homoserine kinase (COG0083; EC 2.7.1.39): DAUD_RS05410 (WP_012302172.1, 313 aa)
  L-homoserine + ATP = O-phospho-L-homoserine + ADP + H(+)
- ThrC, Threonine synthase (COG0498; EC 4.2.3.1): DAUD_RS01480 (WP_012301434.1, 498 aa)
  O-phospho-L-homoserine + H2O = L-threonine + phosphate
Not found in this genome: SrkA (COG2334)
